Organism: Aeromicrobium piscarium. Proteins placed by automatic annotation (unreviewed entries).

Sub-pathway: glycine from L-serine
Step 1 of 1: glycine hydroxymethyltransferase (EC 2.1.2.1). Genes: glyA (FNM00_17850, A0A554RI98)
  (6R)-5,10-methylene-5,6,7,8-tetrahydrofolate + glycine + H2O = (6S)-5,6,7,8-tetrahydrofolate + L-serine [RHEA:15481]

Pathway: glycine biosynthesis (amino-acid biosynthesis) in Aeromicrobium piscarium.
